MapMan bin: Chromatin organisation > post-translational histone modification > histone deacetylation > HD1 histone deacetylase family > class-II histone deacetylase
Species: Punica granatum
Database: MapMan bin assignment (PLAZA 5.0)
Identifier: 12.3.2.1.2
Parent bin: Chromatin organisation > post-translational histone modification > histone deacetylation > HD1 histone deacetylase family

Genes assigned to this bin (4):
PGR044G1429 PGR083G1355 PGR102G3106 PGR119G1703
